Pathway: pyruvate metabolic pathway
Species: Rattus rattus
Database: Rat Genome Database Pathway Ontology annotations
Description: Those metabolic reactions involved in the synthesis, utilization and/or degradation of pyruvate - a salt, ester, or anionic form of pyruvic acid. Pyruvate, which is the end-product of glycolysis, can be converted to lactate under anaerobic conditions, can be further oxidized via the Krebs or citrate cycle or can be converted back to glucose via gluconeogenesis.
Identifier: PW:0000043
Parent terms: is a carbohydrate metabolic pathway; is a glucose oxidation pathway
Evidence codes: ISO sequence orthology

Genes annotated directly (14):
- Dlat (dihydrolipoamide S-acetyltransferase): ISO from SMPDB; ISO PMID:11795479
- Dld (dihydrolipoamide dehydrogenase): ISO from SMPDB; ISO PMID:11795479
- Pdha1 (pyruvate dehydrogenase E1 subunit alpha 1): ISO from SMPDB; ISO PMID:11795479
- Pdha2 (pyruvate dehydrogenase E1 subunit alpha 2): ISO PMID:11795479
- Pdhb (pyruvate dehydrogenase E1 subunit beta): ISO from SMPDB; ISO PMID:11795479
- Pdhx (pyruvate dehydrogenase complex component X): ISO PMID:11795479
- Pdk1 (pyruvate dehydrogenase kinase 1): ISO PMID:11795479
- Pdk2 (pyruvate dehydrogenase kinase 2): ISO PMID:11795479
- Pdk3 (pyruvate dehydrogenase kinase 3): ISO PMID:11795479
- Pdk4 (pyruvate dehydrogenase kinase 4): ISO PMID:11795479
- Pdp1 (pyruvate dehydrogenase phosphatase catalytic subunit 1): ISO PMID:17310282
- Pdp2 (pyruvate dehyrogenase phosphatase catalytic subunit 2): ISO PMID:17310282
- Pklr (pyruvate kinase L/R): ISO from SMPDB; ISO PMID:4273555
- Pkm (pyruvate kinase M1/2): ISO PMID:4273555

Genes annotated directly: ISO from SMPDB (16):
Me2 Acss2 Me1 Acat1 Acyp1 Akr1b1 Pck1 Ldhd Grhpr Glo1 Hagh Pc Aldh2 Acaca Mdh1 Acot12
